Organism: Corynebacterium glutamicum ATCC 13032, genome GCF_000011325.1 (Actinomycetota); 18 of 20 orthologous groups of one pathway present.

- PurF, Glutamine phosphoribosylpyrophosphate amidotransferase (COG0034; EC 2.4.2.14): CGL_RS12900 (WP_011265975.1, 494 aa)
- PurD, Phosphoribosylamine-glycine ligase (COG0151; EC 6.3.4.13): CGL_RS12975 (WP_003863105.1, 421 aa)
- PurN, Folate-dependent phosphoribosylglycinamide formyltransferase (COG0299; EC 2.1.2.2): CGL_RS04325 (WP_003858391.1, 209 aa)
- PurT, Formate-dependent phosphoribosylglycinamide formyltransferase (COG0027; EC 2.1.2.-): CGL_RS13755 (WP_003853648.1, 408 aa)
- PurU, Formyltetrahydrofolate hydrolase (COG0788; EC 3.5.1.10): CGL_RS01960 (WP_011013616.1, 304 aa)
- PurL1, Phosphoribosylformylglycinamidine (FGAM) synthase, synthetase domain (COG0046; EC 6.3.5.3): CGL_RS12920 (WP_011015233.1, 762 aa)
- PurL2, Phosphoribosylformylglycinamidine (FGAM) synthase, glutamine amidotransferase domain (COG0047; EC 6.3.5.3): CGL_RS12925 (WP_003863118.1, 223 aa)
- PurS, Phosphoribosylformylglycinamidine (FGAM) synthase, PurS subunit (COG1828; EC 6.3.5.3): CGL_RS12930 (WP_003854010.1, 81 aa)
- PurM, Phosphoribosylaminoimidazole (AIR) synthetase (COG0150; EC 6.3.3.1): CGL_RS12895 (WP_003863129.1, 358 aa)
- PurK, Phosphoribosylaminoimidazole carboxylase (NCAIR synthetase) (COG0026; EC 6.3.4.18): CGL_RS03550 (WP_011013836.1, 387 aa)
- PurE, Phosphoribosylcarboxyaminoimidazole (NCAIR) mutase (COG0041; EC 5.4.99.18): CGL_RS03565 (WP_003858249.1, 165 aa)
- PurC, Phosphoribosylaminoimidazole-succinocarboxamide (SAICAR) synthase (COG0152; EC 6.3.2.6): CGL_RS12960 (WP_003863110.1, 297 aa)
- PurB, Adenylosuccinate lyase (COG0015; EC 4.3.2.2): CGL_RS10170 (WP_011014843.1, 417 aa), CGL_RS11880 (WP_041625543.1, 363 aa), CGL_RS12965 (WP_172820771.1, 479 aa)
- PurH, Phosphoribosylaminoimidazolecarboxamide formyltransferase (AICAR transformylase) (COG0138; EC 2.1.2.3): CGL_RS04330 (WP_011013935.1, 520 aa)
- PurA, Adenylosuccinate synthase (COG0104; EC 6.3.4.4): CGL_RS13785 (WP_011015361.1, 430 aa)
- GuaB, IMP dehydrogenase/GMP reductase (COG0516; EC 1.1.1.205): CGL_RS03030 (WP_011013757.1, 506 aa), CGL_RS03035 (WP_011013758.1, 374 aa), CGL_RS13355 (WP_011015302.1, 477 aa)
- GuaA1, GMP synthase, glutamine amidotransferase domain (COG0518; EC 6.3.5.2): CGL_RS03050 (WP_011013761.1, 523 aa), CGL_RS07730 (WP_011014437.1, 252 aa)
- GuaA2, GMP synthase, PP-ATPase domain/subunit (COG0519; EC 6.3.5.2): CGL_RS03050 (WP_011013761.1, 523 aa)
Not found in this genome: PurP (COG1759), PurO (COG3363)

Pathway or system: Purine biosynthesis.
